IMP biosynthesis via salvage pathway in Otolemur garnettii

Class: Purine metabolism. Proteins placed by automatic annotation (unreviewed entries).

Sub-pathway: IMP from AMP
Step 1 of 1: AMP deaminase (EC 3.5.4.6). Genes: ENSOGAG00000001761.2 (H0WJA2), AMPD1 (H0X685), ENSOGAG00000013592.2 (H0X9F0)
  AMP + H2O + H(+) = IMP + NH4(+) [RHEA:14777]

Sub-pathway: IMP from hypoxanthine
Step 1 of 1: hypoxanthine phosphoribosyltransferase (EC 2.4.2.8). Genes: ENSOGAG00000003466.2 (H0WMT7)
  IMP + diphosphate = hypoxanthine + 5-phospho-alpha-D-ribose 1-diphosphate [RHEA:17973]
Step 1 of 1: hypoxanthine phosphoribosyltransferase (EC 2.4.2.8). Genes: ENSOGAG00000003881.2 (H0WNN8)
  GMP + diphosphate = guanine + 5-phospho-alpha-D-ribose 1-diphosphate [RHEA:25424]
  IMP + diphosphate = hypoxanthine + 5-phospho-alpha-D-ribose 1-diphosphate [RHEA:17973]
